L-proline degradation into L-glutamate in Paraburkholderia acidiphila

Class: Amino-acid degradation. Proteins placed by automatic annotation (unreviewed entries).

Sub-pathway: L-glutamate from L-proline
Step 2 of 2: L-glutamate gamma-semialdehyde dehydrogenase (EC 1.2.1.88); proline dehydrogenase (EC 1.5.5.2). Genes: putA (FAZ97_14050, A0A7Z2G6X9)
  L-glutamate 5-semialdehyde + NAD(+) + H2O = L-glutamate + NADH + 2 H(+) [RHEA:30235]
  L-proline + a quinone = (S)-1-pyrroline-5-carboxylate + a quinol + H(+) [RHEA:23784]
